# Biotin metabolism - Helicobacter bilis
KEGG pathway hbl00780
Organism: Helicobacter bilis (Prokaryotes > Bacteria > Campylobacterota > Helicobacter)
Projected from a reference pathway through KEGG orthologs, so not all of it need apply to this organism.
Class: Metabolism > Metabolism of cofactors and vitamins

[Biotin biosynthesis, pimeloyl-ACP/CoA => biotin (module M00123, complete in this genome)]
Step 1: Pimeloyl-[acyl-carrier protein] => 8-Amino-7-oxononanoate. Pimeloyl-[acyl-carrier protein] + L-Alanine <=> 8-Amino-7-oxononanoate + Acyl-carrier protein + CO2 (R10124, EC 2.3.1.47). Catalysed by 8-amino-7-oxononanoate synthase: XJ32_04785.
Step 2: New starting compound: Pimeloyl-CoA => 8-Amino-7-oxononanoate. Pimeloyl-CoA + L-Alanine <=> 8-Amino-7-oxononanoate + CoA + CO2 (R03210, EC 2.3.1.47). Catalysed by 8-amino-7-oxononanoate synthase: XJ32_04785.
Step 3: 8-Amino-7-oxononanoate => 7,8-Diaminononanoate. S-Adenosyl-L-methionine + 8-Amino-7-oxononanoate <=> S-Adenosyl-4-methylthio-2-oxobutanoate + 7,8-Diaminononanoate (R03231, EC 2.6.1.62). Catalysed by adenosylmethionine---8-amino-7-oxononanoate aminotransferase: XJ32_04790.
Step 4: 7,8-Diaminononanoate => Dethiobiotin. ATP + 7,8-Diaminononanoate + CO2 <=> ADP + Orthophosphate + Dethiobiotin (R03182, EC 6.3.3.3). Catalysed by dethiobiotin synthetase: XJ32_10275, XJ32_10350.
Step 5: Dethiobiotin => Biotin. Dethiobiotin + Sulfur donor + 2 S-Adenosyl-L-methionine + 2 e- + 2 H+ <=> Biotin + 2 L-Methionine + 2 5'-Deoxyadenosine (R01078, EC 2.8.1.6). Catalysed by biotin synthase: XJ32_00530.

[Pimeloyl-ACP biosynthesis, BioC-BioH pathway, malonyl-ACP => pimeloyl-ACP (module M00572, partly present)]
Step 1: Malonyl-[acyl-carrier protein] => Malonyl-[acp] methyl ester. S-Adenosyl-L-methionine + Malonyl-[acyl-carrier protein] <=> S-Adenosyl-L-homocysteine + Malonyl-[acp] methyl ester (R09543, EC 2.1.1.197). Catalysed by malonyl-CoA O-methyltransferase: XJ32_10740.
Step 2: Malonyl-[acp] methyl ester => 3-Ketoglutaryl-[acp] methyl ester. Malonyl-[acp] methyl ester + Malonyl-[acyl-carrier protein] <=> 3-Ketoglutaryl-[acp] methyl ester + CO2 + Acyl-carrier protein (R10115, EC 2.3.1.179). Catalysed by 3-oxoacyl-[acyl-carrier-protein] synthase II: XJ32_04895.
Step 3: 3-Ketoglutaryl-[acp] methyl ester => 3-Hydroxyglutaryl-[acp] methyl ester. 3-Ketoglutaryl-[acp] methyl ester + NADPH + H+ <=> 3-Hydroxyglutaryl-[acp] methyl ester + NADP+ (R10116, EC 1.1.1.100). Catalysed by 3-oxoacyl-[acyl-carrier protein] reductase: XJ32_10970.
Step 4: 3-Hydroxyglutaryl-[acp] methyl ester => Enoylglutaryl-[acp] methyl ester. 3-Hydroxyglutaryl-[acp] methyl ester <=> Enoylglutaryl-[acp] methyl ester + H2O (R10117, EC 4.2.1.59). Catalysed by 3-hydroxyacyl-[acyl-carrier-protein] dehydratase: XJ32_11245.
Step 5: Enoylglutaryl-[acp] methyl ester => Glutaryl-[acp] methyl ester. Reaction R10118. No gene is listed for this step.
Step 6: Glutaryl-[acp] methyl ester => 3-Ketopimeloyl-[acp] methyl ester. Glutaryl-[acp] methyl ester + Malonyl-[acyl-carrier protein] <=> 3-Ketopimeloyl-[acp] methyl ester + CO2 + Acyl-carrier protein (R10119, EC 2.3.1.179). Catalysed by 3-oxoacyl-[acyl-carrier-protein] synthase II: XJ32_04895.
Step 7: 3-Ketopimeloyl-[acp] methyl ester => 3-Hydroxypimeloyl-[acp] methyl ester. 3-Ketopimeloyl-[acp] methyl ester + NADPH + H+ <=> 3-Hydroxypimeloyl-[acp] methyl ester + NADP+ (R10120, EC 1.1.1.100). Catalysed by 3-oxoacyl-[acyl-carrier protein] reductase: XJ32_10970.
Step 8: 3-Hydroxypimeloyl-[acp] methyl ester => Enoylpimeloyl-[acp] methyl ester. 3-Hydroxypimeloyl-[acp] methyl ester <=> Enoylpimeloyl-[acp] methyl ester + H2O (R10121, EC 4.2.1.59). Catalysed by 3-hydroxyacyl-[acyl-carrier-protein] dehydratase: XJ32_11245.
Step 9: Enoylpimeloyl-[acp] methyl ester => Pimeloyl-[acyl-carrier protein] methyl ester. Reaction R10122. No gene is listed for this step.
Step 10: Pimeloyl-[acyl-carrier protein] methyl ester => Pimeloyl-[acyl-carrier protein]. Pimeloyl-[acyl-carrier protein] methyl ester + H2O <=> Pimeloyl-[acyl-carrier protein] + Methanol (R09725, EC 3.1.1.85). Catalysed by pimeloyl-[acyl-carrier protein] methyl ester esterase: XJ32_10745.

[Further reactions]
  8-Amino-7-(carboxyamino)nonanoate => Dethiobiotin. 8-Amino-7-(carboxyamino)nonanoate + ATP <=> Dethiobiotin + ADP + Orthophosphate (R12934, EC 6.3.3.3). Catalysed by dethiobiotin synthetase: XJ32_10275, XJ32_10350.
  Biotin => Biotinyl-5'-AMP. ATP + Biotin <=> Diphosphate + Biotinyl-5'-AMP (R01074, EC 6.3.4.15). Catalysed by BirA family transcriptional regulator, biotin operon repressor / biotin---[acetyl-CoA-carboxylase] ligase: XJ32_09905.
  Biotinyl-5'-AMP => Holo-[carboxylase]. Biotinyl-5'-AMP + Apo-[carboxylase] <=> AMP + Holo-[carboxylase] (R05145, EC 6.3.4.15). Catalysed by BirA family transcriptional regulator, biotin operon repressor / biotin---[acetyl-CoA-carboxylase] ligase: XJ32_09905.

[Modules complete in this genome]
  Biotin biosynthesis, pimeloyl-ACP/CoA => biotin (M00123)
